L-tryptophan biosynthesis in Terasakiispira papahanaumokuakeensis

Class: Amino-acid biosynthesis. Proteins placed by automatic annotation (unreviewed entries).

Sub-pathway: L-tryptophan from chorismate
Step 1 of 5: anthranilate synthase (EC 4.1.3.27). Genes: trpE (BFW38_02270, A0A1E2V6K5)
  chorismate + L-glutamine = anthranilate + pyruvate + L-glutamate + H(+) [RHEA:21732]
Step 2 of 5: anthranilate phosphoribosyltransferase (EC 2.4.2.18). Genes: trpD (BFW38_02260, A0A1E2V6C7)
  N-(5-phospho-beta-D-ribosyl)anthranilate + diphosphate = 5-phospho-alpha-D-ribose 1-diphosphate + anthranilate [RHEA:11768]
Step 3 of 5: phosphoribosylanthranilate isomerase (EC 5.3.1.24). Genes: trpF (BFW38_06865, A0A1E2VE49)
  N-(5-phospho-beta-D-ribosyl)anthranilate = 1-(2-carboxyphenylamino)-1-deoxy-D-ribulose 5-phosphate [RHEA:21540]
Step 4 of 5: indole-3-glycerol-phosphate synthase (EC 4.1.1.48). Genes: trpC (BFW38_02255, A0A1E2V6A1)
  1-(2-carboxyphenylamino)-1-deoxy-D-ribulose 5-phosphate + H(+) = (1S,2R)-1-C-(indol-3-yl)glycerol 3-phosphate + CO2 + H2O [RHEA:23476]
Step 5 of 5: tryptophan synthase (EC 4.2.1.20). Genes: trpA (BFW38_04410, A0A1E2V7E4), trpB (BFW38_04405, A0A1E2V7U0)
  (1S,2R)-1-C-(indol-3-yl)glycerol 3-phosphate + L-serine = D-glyceraldehyde 3-phosphate + L-tryptophan + H2O [RHEA:10532]
